Organism: Candidatus Galacturonatibacter soehngenii. Proteins placed by automatic annotation (unreviewed entries).

Sub-pathway: 1-deoxy-D-xylulose 5-phosphate from D-glyceraldehyde 3-phosphate and pyruvate
Step 1 of 1: 1-deoxy-D-xylulose-5-phosphate synthase (EC 2.2.1.7). Genes: dxs (F7O84_08620, A0A7V7QJ88)
  D-glyceraldehyde 3-phosphate + pyruvate + H(+) = 1-deoxy-D-xylulose 5-phosphate + CO2 [RHEA:12605]

Pathway: 1-deoxy-D-xylulose 5-phosphate biosynthesis (metabolic intermediate biosynthesis) in Candidatus Galacturonatibacter soehngenii.
